beta-Alanine metabolism - Methylocystis parvus
KEGG pathway mpar00410
Organism: Methylocystis parvus (Prokaryotes > Bacteria > Alphaproteobacteria > Methylocystis)
The steps and any description are KEGG's general ones. This genome's genes are matched to them by orthology.
Only part of this genome's gene assignments is listed here.
Class: Metabolism > Metabolism of other amino acids

[Reactions]
  Propenoyl-CoA <=> 3-Hydroxypropionyl-CoA. 3-Hydroxypropionyl-CoA <=> Propenoyl-CoA + H2O (R03045, EC 4.2.1.17). Catalysed by enoyl-CoA hydratase: F7D14_00015; 3-hydroxyacyl-CoA dehydrogenase / enoyl-CoA hydratase / 3-hydroxybutyryl-CoA epimerase: F7D14_10560.
  3-Oxopropanoate => Acetyl-CoA. 3-Oxopropanoate + CoA + NAD+ <=> Acetyl-CoA + CO2 + NADH + H+ (R00705, EC 1.2.1.18, 1.2.1.27). Catalysed by malonate-semialdehyde dehydrogenase (acetylating) / methylmalonate-semialdehyde dehydrogenase: F7D14_10380.
  3-Oxopropanoate => Acetyl-CoA. 3-Oxopropanoate + CoA + NADP+ <=> Acetyl-CoA + CO2 + NADPH + H+ (R00706, EC 1.2.1.18). Catalysed by malonate-semialdehyde dehydrogenase (acetylating) / methylmalonate-semialdehyde dehydrogenase: F7D14_10380.
  beta-Alanine => Pantothenate. ATP + (R)-Pantoate + beta-Alanine <=> AMP + Diphosphate + Pantothenate (R02473, EC 6.3.2.1). Catalysed by pantoate--beta-alanine ligase: F7D14_00730.
